Acetyl-CoA biosynthesis in Thermaerobacillus caldiproteolyticus

Class: Metabolic intermediate biosynthesis. Proteins placed by automatic annotation (unreviewed entries).

Sub-pathway: acetyl-CoA from acetate
Step 1 of 2: acetate kinase (EC 2.7.2.1). Genes: ackA (HNR31_000564, A0A7V9Z4B4)
  acetate + ATP = acetyl phosphate + ADP [RHEA:11352]
